Valine, leucine, and isoleucine metabolism in Clostridium paradoxum JW YL 7 DSM 7308
Subsystem of EMBL GEMs Clostridium paradoxum JW YL 7 DSM 7308, a genome-scale metabolic model of Clostridium paradoxum JW YL 7 DSM 7308. It holds 4 reactions and 1 gene.
The model file names no subsystems; reactions are grouped by the subsystem or pathway that their identifiers have in BiGG, VMH, KEGG or MetaCyc, so a group may be only a fragment of its pathway.

1. Isoleucine transaminase (ILETA), EC 2.6.1.42
   2-Oxoglutarate + L-Isoleucine <=> (S)-3-Methyl-2-oxopentanoate + L-Glutamate  (cytosol)

2. Leucine transaminase (LEUTA), EC 2.6.1.67
   2-Oxoglutarate + L-Leucine <=> 4-Methyl-2-oxopentanoate + L-Glutamate  (cytosol)

3. L-threonine deaminase (THRD_L), EC 4.3.1.19
   L-Threonine => 2-Oxobutanoate + Ammonium  (cytosol)
   Genes: WP_066070452.1

4. Valine dehydrogenase (VALDHr), EC 1.4.1.23, 1.4.1.9
   H2O + NAD+ + L-Valine <=> 3-Methyl-2-oxobutanoate + H+ + NADH + Ammonium  (cytosol)